Valine, leucine, and isoleucine metabolism in Prevotella micans F0438
Subsystem of AGORA2 Prevotella micans F0438, a genome-scale metabolic model of Prevotella micans F0438, version 2.01. It holds 8 reactions and 2 genes.
Reactions are grouped by the subsystem they have in other AGORA2 strains.

- 2-Oxoglutarate + L-isoleucine <=> 3-methyl-2-oxopentanoate + L-glutamate in the cytoplasm. Isoleucine Transaminase (EC 2.6.1.42), encoded by HMPREF9140_RS03505.
- 3-methyl-2-oxopentanoate + CoA + NAD+ => 2-methylbutanoyl-CoA(4-) + CO2 + NADH in the cytoplasm. 2-oxoisovalerate dehydrogenase (acylating; 3-methyl-2-oxopentanoate) (EC 1.2.1.25), no gene assigned.
- 2-Oxoglutarate + L-leucine <=> 4-methyl-2-oxopentanoate + L-glutamate in the cytoplasm. Leucine Transaminase (EC 2.6.1.42, 2.6.1.6, 2.6.1.67), encoded by HMPREF9140_RS03505.
- 4-methyl-2-oxopentanoate + CoA + NAD+ <=> CO2 + Isovaleryl-CoA + NADH in the cytoplasm. 2-oxoisovalerate dehydrogenase (acylating; 4-methyl-2-oxopentaoate) (EC 1.2.1.25), no gene assigned.
- 2-Oxoglutarate + L-valine <=> 3-methyl-2-oxobutanoate + L-glutamate in the cytoplasm. Valine Transaminase (EC 2.6.1.42, 2.6.1.6), encoded by HMPREF9140_RS03505.
- 2 H2O + 3 L-leucine => CO2 + 2 Isocaproate + Isovalerate, 3-Methylbutanoate + 3 Ammonium in the cytoplasm. Leucine oxidation by gut bacteria, no gene assigned.
- H+ + (S)-methylmalonyl-CoA(5-) => CO2 + Propanoyl-CoA in the cytoplasm. Methylmalonyl Coenzyme A Decarboxylase (EC 4.1.1.9), encoded by HMPREF9140_RS05640.
- 4 H2O + 5 L-valine => CO2 + H+ + 6 Isobutyrate, 2-Methylpropanoate + 5 Ammonium in the cytoplasm. Valine oxidation by gut bacteria, no gene assigned.

Genes: HMPREF9140_RS03505, HMPREF9140_RS05640